Drug metabolism - cytochrome P450 - Microcebus murinus (gray mouse lemur)
KEGG pathway mmur00982
Organism: Microcebus murinus (gray mouse lemur) (Eukaryotes > Animals > Mammals > Primates)
Derived from the reference map by orthology, which does not show that the pathway is active here.
Class: Metabolism > Xenobiotics biodegradation and metabolism

Reactions:
- Codeine (USP) => Morphine (BAN). Morphine + [Oxidized NADPH---hemoprotein reductase] + Formaldehyde + H2O <=> Codeine + [Reduced NADPH---hemoprotein reductase] + Oxygen (R03697, EC 1.14.14.1). Catalysed by cytochrome P450 family 2 subfamily D6: CYP2D8 (105858587), 105858588.
- Morphine (BAN) => Morphine-3-glucuronide. Morphine + UDP-glucuronate <=> Morphine-3-glucuronide + UDP (R08262, EC 2.4.1.17). Catalysed by glucuronosyltransferase: 105864507, 105864508, 105869279, 105869299, 105869304, 105883051, 105883080, 105883081, 105883083, 105883084, 105883085, 105883086, 105886128, 105886138, 105886140, 105886142, 105886143, 105886144, 109729189, 109729208, 109730987.
- Morphine (BAN) => Morphine-6-glucuronide. Morphine + UDP-glucuronate <=> Morphine-6-glucuronide + UDP (R08263, EC 2.4.1.17). Catalysed by glucuronosyltransferase: 105864507, 105864508, 105869279, 105869299, 105869304, 105883051, 105883080, 105883081, 105883083, 105883084, 105883085, 105883086, 105886128, 105886138, 105886140, 105886142, 105886143, 105886144, 109729189, 109729208, 109730987.
- Codeine (USP) => Codeine-6-glucuronide. UDP-glucuronate + Codeine <=> UDP + Codeine-6-glucuronide (R08261, EC 2.4.1.17). Catalysed by glucuronosyltransferase: 105864507, 105864508, 105869279, 105869299, 105869304, 105883051, 105883080, 105883081, 105883083, 105883084, 105883085, 105883086, 105886128, 105886138, 105886140, 105886142, 105886143, 105886144, 109729189, 109729208, 109730987.
- Codeine (USP) => Norcodeine. Codeine + [Reduced NADPH---hemoprotein reductase] + Oxygen <=> Norcodeine + Formaldehyde + [Oxidized NADPH---hemoprotein reductase] + H2O (R08264, EC 1.14.14.-). Catalysed by cytochrome P450 family 3 subfamily A4: CYP3A211 (105868328), CYP3A5 (105868331).
- Tamoxifen (INN) => Tamoxifen N-oxide. Tamoxifen + Oxygen + NADPH + H+ <=> Tamoxifen N-oxide + NADP+ + H2O (R08266, EC 1.14.13.8). Catalysed by dimethylaniline monooxygenase (N-oxide forming) / hypotaurine monooxygenase: 105860485, 105860486, FMO5 (105869805), FMO1 (105871687), FMO2 (105871688), FMO3 (105871690), FMO4 (109730391).
- Tamoxifen (INN) => Hydroxytamoxifen. Tamoxifen + NADPH + Oxygen + H+ <=> Hydroxytamoxifen + NADP+ + H2O (R08267, EC 1.14.14.1). Catalysed by cytochrome P450 family 2 subfamily D6: CYP2D8, 105858588.
- Hydroxytamoxifen <=> Endoxifen (R08269, EC 1.14.14.-). Catalysed by cytochrome P450 family 3 subfamily A4: CYP3A211, CYP3A5.
- Tamoxifen (INN) => N-Desmethyltamoxifen. Tamoxifen <=> N-Desmethyltamoxifen (R08268, EC 1.14.14.-). Catalysed by cytochrome P450 family 3 subfamily A4: CYP3A211, CYP3A5.
- N-Desmethyltamoxifen => Endoxifen. N-Desmethyltamoxifen + NADPH + Oxygen + H+ <=> Endoxifen + NADP+ + H2O (R08270, EC 1.14.14.1). Catalysed by cytochrome P450 family 2 subfamily D6: CYP2D8, 105858588.
- N-Desmethyltamoxifen <=> N,N-Didesmethyltamoxifen (R08272, EC 1.14.14.-). Catalysed by cytochrome P450 family 3 subfamily A4: CYP3A211, CYP3A5.
- N-Desmethyltamoxifen => alpha-Hydroxy-N-desmethyltamoxifen. N-Desmethyltamoxifen + NADPH + H+ + Oxygen <=> alpha-Hydroxy-N-desmethyltamoxifen + H2O + NADP+ (R08274, EC 1.14.14.-). Catalysed by cytochrome P450 family 3 subfamily A4: CYP3A211, CYP3A5.
- Tamoxifen (INN) => alpha-Hydroxytamoxifen. Tamoxifen + NADPH + Oxygen + H+ <=> alpha-Hydroxytamoxifen + NADP+ + H2O (R08271, EC 1.14.14.-). Catalysed by cytochrome P450 family 3 subfamily A4: CYP3A211, CYP3A5.
- Cyclophosphamide (INN) => 4-Hydroxycyclophosphamide. Cyclophosphamide + NADPH + H+ + Oxygen <=> 4-Hydroxycyclophosphamide + NADP+ + H2O (R08275, EC 1.14.14.-). Catalysed by cytochrome P450 family 3 subfamily A4: CYP3A211, CYP3A5; cytochrome P450 family 2 subfamily B6: CYP2B65 (105869127), CYP2B6 (105869130), CYP2B68P (105869132).
- 4-Hydroxycyclophosphamide <=> 4-Ketocyclophosphamide (R08277, EC 1.14.14.-). Catalysed by cytochrome P450 family 3 subfamily A4: CYP3A211, CYP3A5.
- Aldophosphamide => 4-Glutathionyl cyclophosphamide. Aldophosphamide + Glutathione <=> 4-Glutathionyl cyclophosphamide + H2O (R08280, EC 2.5.1.18). Catalysed by glutathione S-transferase: MGST3 (105860497), 105862780, 105862781, 105862782, 105862783, GSTM4 (105863995), 105863998, GSTM3 (105864000), 105869168, 105869170, 105869190, 105869191, 105869211, 105869212, MGST2 (105872351), GSTO2 (105874655), GSTO1 (105874660), MGST1 (105877389), 109729221; prostaglandin-H2 D-isomerase / glutathione transferase: HPGDS (105870772); glutathione S-transferase kappa 1: GSTK1 (105873288); glutathione S-transferase P: 105867418, 105867419.
- Aldophosphamide => Alcophosphamide. Aldophosphamide + NADH + H+ <=> Alcophosphamide + NAD+ (R08281, EC 1.1.1.1). Catalysed by S-(hydroxymethyl)glutathione dehydrogenase / alcohol dehydrogenase: ADH5 (105856574); alcohol dehydrogenase 1/7: ADH7 (105856572), 105856576, 105856584; alcohol dehydrogenase 4: ADH4 (105856578).
- Aldophosphamide => Carboxyphosphamide. Aldophosphamide + NAD+ + H2O <=> Carboxyphosphamide + NADH + H+ (R08282, EC 1.2.1.5). Catalysed by aldehyde dehydrogenase (NAD(P)+): ALDH3A1 (105862011), 105867427, ALDH3B1 (105867429).
- Aldophosphamide => Carboxyphosphamide. Aldophosphamide + NADP+ + H2O <=> Carboxyphosphamide + NADPH + H+ (R08283, EC 1.2.1.5). Catalysed by aldehyde dehydrogenase (NAD(P)+): ALDH3A1, 105867427, ALDH3B1.
- Cyclophosphamide (INN) => Chloroacetaldehyde + Dechloroethylcyclophosphamide. Cyclophosphamide <=> Dechloroethylcyclophosphamide + Chloroacetaldehyde (R08276, EC 1.14.14.-). Catalysed by cytochrome P450 family 3 subfamily A4: CYP3A211, CYP3A5.
- Ifosfamide (JAN/USP/INN) => 4-Hydroxyifosfamide. Ifosfamide + NADPH + H+ + Oxygen <=> 4-Hydroxyifosfamide + NADP+ + H2O (R08285, EC 1.14.14.-). Catalysed by cytochrome P450 family 3 subfamily A4: CYP3A211, CYP3A5; cytochrome P450 family 2 subfamily B6: CYP2B65, CYP2B6, CYP2B68P.
- Ifosfamide <=> Dechloroethylcyclophosphamide + Chloroacetaldehyde (R08286, EC 1.14.14.-). Catalysed by cytochrome P450 family 3 subfamily A4: CYP3A211, CYP3A5; cytochrome P450 family 2 subfamily B6: CYP2B65, CYP2B6, CYP2B68P.
- Ifosfamide <=> 2-Dechloroethylifosfamide + Chloroacetaldehyde (R08287, EC 1.14.14.-). Catalysed by cytochrome P450 family 3 subfamily A4: CYP3A211, CYP3A5; cytochrome P450 family 2 subfamily B6: CYP2B65, CYP2B6, CYP2B68P.
- Lidocaine (JP19/USP/INN) => Monoethylglycinexylidide. Lidocaine <=> Monoethylglycinexylidide (R08293, EC 1.14.14.1, 1.14.14.-). Catalysed by cytochrome P450 family 1 subfamily A2: CYP1A2 (105854822); cytochrome P450 family 3 subfamily A4: CYP3A211, CYP3A5.
- Lidocaine (JP19/USP/INN) => 3-Hydroxylidocaine. Lidocaine + NADPH + Oxygen + H+ <=> 3-Hydroxylidocaine + NADP+ + H2O (R08294, EC 1.14.14.1, 1.14.14.-). Catalysed by cytochrome P450 family 1 subfamily A2: CYP1A2; cytochrome P450 family 3 subfamily A4: CYP3A211, CYP3A5.
- Felbamate (USPINN) => p-Hydroxyfelbamate. Felbamate + NADPH + H+ + Oxygen <=> p-Hydroxyfelbamate + NADP+ + H2O (R08303, EC 1.14.14.-). Catalysed by cytochrome P450 family 2 subfamily E1: CYP2E1 (105861495); cytochrome P450 family 3 subfamily A4: CYP3A211, CYP3A5.
- Felbamate (USPINN) => 2-Hydroxyfelbamate. Felbamate + NADPH + H+ + Oxygen <=> 2-Hydroxyfelbamate + NADP+ + H2O (R08304, EC 1.14.14.-). Catalysed by cytochrome P450 family 2 subfamily E1: CYP2E1; cytochrome P450 family 3 subfamily A4: CYP3A211, CYP3A5.
- 2-Phenyl-1,3-propanediol monocarbamate => 3-Carbamoyl-2-phenylpropionaldehyde. 2-Phenyl-1,3-propanediol monocarbamate + NAD+ <=> 3-Carbamoyl-2-phenylpropionaldehyde + NADH + H+ (R08306, EC 1.1.1.1). Catalysed by S-(hydroxymethyl)glutathione dehydrogenase / alcohol dehydrogenase: ADH5; alcohol dehydrogenase 1/7: ADH7, 105856576, 105856584; alcohol dehydrogenase 4: ADH4.
- 3-Carbamoyl-2-phenylpropionaldehyde => 3-Carbamoyl-2-phenylpropionic acid. 3-Carbamoyl-2-phenylpropionaldehyde + NAD+ + H2O <=> 3-Carbamoyl-2-phenylpropionic acid + NADH + H+ (R08307, EC 1.2.1.5). Catalysed by aldehyde dehydrogenase (NAD(P)+): ALDH3A1, 105867427, ALDH3B1.
- 4-Hydroxy-5-phenyltetrahydro-1,3-oxazin-2-one => 5-Phenyl-1,3-oxazinane-2,4-dione. 4-Hydroxy-5-phenyltetrahydro-1,3-oxazin-2-one + NAD+ <=> 5-Phenyl-1,3-oxazinane-2,4-dione + NADH + H+ (R08310, EC 1.1.1.1). Catalysed by S-(hydroxymethyl)glutathione dehydrogenase / alcohol dehydrogenase: ADH5; alcohol dehydrogenase 1/7: ADH7, 105856576, 105856584; alcohol dehydrogenase 4: ADH4.
- Carbamazepine (JP19/USP/INN) => Carbamazepine-10,11-epoxide. Carbamazepine + NADPH + H+ + Oxygen <=> Carbamazepine-10,11-epoxide + NADP+ + H2O (R08312, EC 1.14.14.-). Catalysed by cytochrome P450 family 3 subfamily A4: CYP3A211, CYP3A5.
- Carbamazepine (JP19/USP/INN) => 3-Hydroxycarbamazepine. Carbamazepine + NADPH + H+ + Oxygen <=> 3-Hydroxycarbamazepine + NADP+ + H2O (R08313, EC 1.14.14.-). Catalysed by cytochrome P450 family 3 subfamily A4: CYP3A211, CYP3A5; cytochrome P450 family 2 subfamily B6: CYP2B65, CYP2B6, CYP2B68P.
- 2-Hydroxycarbamazepine <=> 2-Hydroxyiminostilbene (R08318, EC 1.14.14.-). Catalysed by cytochrome P450 family 3 subfamily A4: CYP3A211, CYP3A5.
- Valproic acid <=> 2-n-Propyl-4-pentenoic acid (R08324, EC 1.14.14.-). Catalysed by cytochrome P450 family 2 subfamily B6: CYP2B65, CYP2B6, CYP2B68P.
- Valproic acid => 4-Hydroxyvalproic acid. Valproic acid + NADPH + H+ + Oxygen <=> 4-Hydroxyvalproic acid + NADP+ + H2O (R08325, EC 1.14.14.-). Catalysed by cytochrome P450 family 2 subfamily B6: CYP2B65, CYP2B6, CYP2B68P.
- Valproic acid => 5-Hydroxyvalproic acid. Valproic acid + NADPH + H+ + Oxygen <=> 5-Hydroxyvalproic acid + NADP+ + H2O (R08326, EC 1.14.14.-). Catalysed by cytochrome P450 family 2 subfamily B6: CYP2B65, CYP2B6, CYP2B68P.
- Methadone (BAN) => 2-Ethylidene-1,5-dimethyl-3,3-diphenylpyrrolidine. Methadone <=> 2-Ethylidene-1,5-dimethyl-3,3-diphenylpyrrolidine (R08339, EC 1.14.14.-). Catalysed by cytochrome P450 family 3 subfamily A4: CYP3A211, CYP3A5.
- 2-Ethylidene-1,5-dimethyl-3,3-diphenylpyrrolidine <=> 2-Ethyl-5-methyl-3,3-diphenyl-1-pyrroline (R08340, EC 1.14.14.-). Catalysed by cytochrome P450 family 3 subfamily A4: CYP3A211, CYP3A5.
- Levomethadyl acetate (USAN) => L-alpha-Acetyl-N-normethadol. Levomethadyl acetate <=> L-alpha-Acetyl-N-normethadol (R08341, EC 1.14.14.-). Catalysed by cytochrome P450 family 3 subfamily A4: CYP3A211, CYP3A5.
- L-alpha-Acetyl-N-normethadol <=> L-alpha-Acetyl-N,N-dinormethadol (R08342, EC 1.14.14.-). Catalysed by cytochrome P450 family 3 subfamily A4: CYP3A211, CYP3A5.
- Citalopram (USP/INN) => Demethylcitalopram. Citalopram <=> Demethylcitalopram (R08343, EC 1.14.14.1, 1.14.14.-). Catalysed by cytochrome P450 family 3 subfamily A4: CYP3A211, CYP3A5; cytochrome P450 family 2 subfamily D6: CYP2D8, 105858588.
- Demethylcitalopram <=> Didemethylcitalopram (R08345, EC 1.14.14.1). Catalysed by cytochrome P450 family 2 subfamily D6: CYP2D8, 105858588.
- Didemethylcitalopram => Citalopram aldehyde. Didemethylcitalopram + H2O + Oxygen <=> Citalopram aldehyde + Ammonia + Hydrogen peroxide (R08348, EC 1.4.3.4). Catalysed by monoamine oxidase: MAOB (105865457), MAOA (105865458).
- Citalopram aldehyde => Citalopram propionic acid. Citalopram aldehyde + H2O + Oxygen <=> Citalopram propionic acid + Hydrogen peroxide (R08349, EC 1.2.3.1). Catalysed by aldehyde oxidase: 105856978, 105856979, AOX1 (105856981).
- Demethylcitalopram => Citalopram aldehyde. Demethylcitalopram + Oxygen + H2O <=> Citalopram aldehyde + Methylamine + Hydrogen peroxide (R08347, EC 1.4.3.4). Catalysed by monoamine oxidase: MAOB, MAOA.
- Citalopram (USP/INN) => Citalopram N-oxide. Citalopram <=> Citalopram N-oxide (R08344, EC 1.14.14.1). Catalysed by cytochrome P450 family 2 subfamily D6: CYP2D8, 105858588.
- Citalopram (USP/INN) => Citalopram aldehyde. Citalopram + Oxygen + H2O <=> Citalopram aldehyde + Dimethylamine + Hydrogen peroxide (R08346, EC 1.4.3.4). Catalysed by monoamine oxidase: MAOB, MAOA.

Compounds on the reference map, across all species:
Acrolein; Morphine; Hydroxytamoxifen; Codeine; Chloroacetaldehyde; Carbamazepine; Ifosfamide; Lidocaine; Tamoxifen; Methadone; Valproic acid; Oxcarbazepine; 10-Hydroxycarbazepine; Dihydroxycarbazepine; Carbamazepine-10,11-epoxide; Felbamate; Citalopram; 4-Hydroxycyclophosphamide; 4-Ketocyclophosphamide; Aldophosphamide; Carboxyphosphamide; Phosphoramide mustard; Cyclophosphamide; Levomethadyl acetate; 2,6-Dimethylaniline; 4-Glutathionyl cyclophosphamide; Normorphine; alpha-Hydroxytamoxifen; Tamoxifen N-oxide; N-Desmethyltamoxifen; Endoxifen; N,N-Didesmethyltamoxifen; alpha-Hydroxy-N-desmethyltamoxifen; Dechloroethylcyclophosphamide; Alcophosphamide; Nornitrogen mustard; 4-Hydroxyifosfamide; 4-Ketoifosfamide; 2-Dechloroethylifosfamide; Aldoifosfamide; Carboxyifosfamide; Alcoifosfamide; Isophosphoramide mustard; 3-Hydroxylidocaine; Monoethylglycinexylidide; Glycinexylidide; 4-Hydroxy-2,6-dimethylaniline; 2-Amino-3-methylbenzoate; 3-Hydroxymonoethylglycinexylidide; Norcodeine; Codeine-6-glucuronide; Morphine-6-glucuronide; 2-Hydroxyfelbamate; p-Hydroxyfelbamate; 2-Phenyl-1,3-propanediol monocarbamate; 3-Carbamoyl-2-phenylpropionaldehyde; 3-Carbamoyl-2-phenylpropionic acid; Atropaldehyde; 4-Hydroxy-5-phenyltetrahydro-1,3-oxazin-2-one; 5-Phenyl-1,3-oxazinane-2,4-dione; 2-Hydroxycarbamazepine; 3-Hydroxycarbamazepine; 2,3-Dihydroxycarbamazepine; 2-Hydroxyiminostilbene; 2H-Dibenz[b,f]azepin-2-one; Carbamazepine-o-quinone; Citalopram N-oxide; Demethylcitalopram; Didemethylcitalopram; Citalopram propionic acid; Citalopram aldehyde; Morphine-3-glucuronide; 2-n-Propyl-4-pentenoic acid; 4-Hydroxyvalproic acid; 5-Hydroxyvalproic acid; 3-Hydroxyvalproic acid; 3-Oxovalproic acid; 2-n-Propyl-2-pentenoic acid; 2-n-Propyl-3-pentenoic acid; 2-n-Propyl-4-oxopentanoic acid; 2-Propyl-2,4-pentadienoic acid; 2-Propylsuccinic acid; 2-Propylglutaric acid; 2-Ethylidene-1,5-dimethyl-3,3-diphenylpyrrolidine; 2-Ethyl-5-methyl-3,3-diphenyl-1-pyrroline; L-alpha-Acetyl-N-normethadol; L-alpha-Acetyl-N,N-dinormethadol
